AGORA2 Bacillus subtilis subsp spizizenii ATCC 6633: genome-scale metabolic model of Bacillus subtilis subsp spizizenii ATCC 6633 (version 2.01)
AGORA2 reconstructs the metabolism of human-associated microbes: drafts from KBase/ModelSEED refined with the DEMETER pipeline (Heinken et al. 2023, PMID 36658342).

The model has 1648 reactions, 1342 metabolites and 1138 genes. Metabolites by compartment: cytosol 1152, extracellular space 190.

Subsystems (reactions, genes):
- Transport, extracellular: 218, 211
- Exchange/demand reaction: 209, 114
- Glycerophospholipid metabolism: 180, 30
- Fatty acid synthesis: 144, 22
- Cell wall biosynthesis: 80, 39
- Nucleotide interconversion: 64, 39
- Valine, leucine, and isoleucine metabolism: 43, 36
- Glycolysis/gluconeogenesis: 32, 40
- Arginine and proline metabolism: 30, 31
- Methionine and cysteine metabolism: 27, 35
- Pentose phosphate pathway: 26, 25
- Folate metabolism: 24, 21
- Ubiquinone and other terpenoid-quinone biosynthesis: 23, 11
- Starch and sucrose metabolism: 23, 11
- Glycine, serine, alanine, and threonine metabolism: 23, 26
- Reactions with no subsystem: 23, 38
- Pyrimidine synthesis: 21, 15
- Citric acid cycle: 18, 19
- Peptide metabolism: 18, 4
- Histidine metabolism: 17, 19
- Pyruvate metabolism: 16, 22
- Thiamine metabolism: 16, 20
- Pentose and glucuronate interconversions: 15, 14
- NAD metabolism: 15, 14
- Terpenoid backbone biosynthesis: 15, 10
- Butanoate metabolism: 14, 18
- Vitamin B12 metabolism: 13, 8
- Aminosugar metabolism: 13, 15
- Vitamin B2 metabolism: 13, 13
- Purine synthesis: 12, 14
- Phenylalanine metabolism: 12, 21
- Pyrimidine catabolism: 12, 8
- Fructose and mannose metabolism: 12, 14
- Purine catabolism: 11, 15
- Glutamate metabolism: 11, 17
- CoA synthesis: 11, 11
- Alanine and aspartate metabolism: 11, 21
- Glyoxylate and dicarboxylate metabolism: 11, 16
- Inositol phosphate metabolism: 10, 7
- Heme synthesis: 10, 12
- Lysine metabolism: 9, 9
- Tryptophan metabolism: 9, 14
- Propanoate metabolism: 8, 13
- Fatty acid oxidation: 8, 10
- Drug metabolism: 7, 8
- Urea cycle: 7, 7
- Vitamin B6 metabolism: 6, 7
- Plant polysaccharide degradation: 6, 5
- Galactose metabolism: 6, 9
- Unassigned: 6, 4
- Tyrosine metabolism: 5, 12
- Biotin metabolism: 5, 8
- Sulfur metabolism: 5, 11
- Cholesterol metabolism: 5, 5
- Naphthalene degradation: 5, 4
- Glutathione metabolism: 4, 6
- Beta-alanine metabolism: 4, 6
- Nucleotide salvage pathway: 4, 4
- Ascorbate and aldarate metabolism: 4, 3
- Nitrogen metabolism: 4, 3
- Methane metabolism: 3, 3
- Tetrahydrobiopterin metabolism: 3, 6
- Others: 3, 3
- ROS detoxification: 3, 10
- Polycyclic aromatic hydrocarbon degradation: 2, 1
- Benzoate degradation: 2, 2
- Aminobenzoate degradation: 2, 2
- Oxidative phosphorylation: 2, 5
- Nucleotide sugar metabolism: 2, 2
- tRNA Charging: 2, 2
- Lipopolysaccharide biosynthesis: 2, 4
- Squalene and cholesterol synthesis: 2, 2
- Carbon fixation pathways in prokaryotes: 1, 2
- Heparan sulfate degradation: 1, 2
- Miscellaneous: 1, 2
- Selenoamino acid metabolism: 1, 1
- Lipoate metabolism: 1, 1
- Biosynthesis of siderophore group nonribosomal peptides: 1, 1
- Zeatin biosynthesis: 1, 1